A KEGG organism pathway
Organism: Subtercola sp. PAMC28395 (Prokaryotes > Bacteria > Actinomycetota > Subtercola)
The steps and any description are KEGG's general ones. This genome's genes are matched to them by orthology.

Reaction sequence 1
(1) Acetyl-CoA + Oxaloacetate <=> Citrate. Citrate + CoA <=> Acetyl-CoA + H2O + Oxaloacetate (R00351, EC 2.3.3.1, 2.3.3.5). Catalysed by citrate synthase: KPL76_13545; 2-methylcitrate synthase: KPL76_03330.
(2) Citrate <=> Isocitrate. Citrate <=> cis-Aconitate + H2O (R01325, EC 4.2.1.3). Catalysed by aconitate hydratase A / 2-methylisocitrate dehydratase: acnA (KPL76_11855). Then: Isocitrate <=> cis-Aconitate + H2O (R01900, EC 4.2.1.3). Catalysed by aconitate hydratase A / 2-methylisocitrate dehydratase: acnA. Alternatively: Citrate <=> Isocitrate (R01324, EC 4.2.1.3). Catalysed by aconitate hydratase A / 2-methylisocitrate dehydratase: acnA.
(3) Isocitrate => 2-Oxoglutarate. Isocitrate + NADP+ <=> Oxalosuccinate + NADPH + H+ (R01899, EC 1.1.1.42). Catalysed by isocitrate dehydrogenase: KPL76_00545. Then: Oxalosuccinate <=> 2-Oxoglutarate + CO2 (R00268, EC 1.1.1.42). Catalysed by isocitrate dehydrogenase: KPL76_00545. Alternatively: Isocitrate + NADP+ <=> 2-Oxoglutarate + CO2 + NADPH + H+ (R00267, EC 1.1.1.42). Catalysed by isocitrate dehydrogenase: KPL76_00545.
(4) 2-Oxoglutarate + Enzyme N6-(lipoyl)lysine => [Dihydrolipoyllysine-residue succinyltransferase] S-succinyldihydrolipoyllysine. 2-Oxoglutarate + Thiamin diphosphate <=> 3-Carboxy-1-hydroxypropyl-ThPP + CO2 (R00621, EC 1.2.4.2). Catalysed by multifunctional 2-oxoglutarate metabolism enzyme: KPL76_13080. Then: 3-Carboxy-1-hydroxypropyl-ThPP + Enzyme N6-(lipoyl)lysine <=> [Dihydrolipoyllysine-residue succinyltransferase] S-succinyldihydrolipoyllysine + Thiamin diphosphate (R03316, EC 1.2.4.2). Catalysed by multifunctional 2-oxoglutarate metabolism enzyme: KPL76_13080. Alternatively: 2-Oxoglutarate + Enzyme N6-(lipoyl)lysine <=> [Dihydrolipoyllysine-residue succinyltransferase] S-succinyldihydrolipoyllysine + CO2 (R01700, EC 1.2.4.2). Catalysed by multifunctional 2-oxoglutarate metabolism enzyme: KPL76_13080.
(5) [Dihydrolipoyllysine-residue succinyltransferase] S-succinyldihydrolipoyllysine <=> Succinyl-CoA + Enzyme N6-(dihydrolipoyl)lysine. Succinyl-CoA + Enzyme N6-(dihydrolipoyl)lysine <=> CoA + [Dihydrolipoyllysine-residue succinyltransferase] S-succinyldihydrolipoyllysine (R02570, EC 2.3.1.61). Catalysed by multifunctional 2-oxoglutarate metabolism enzyme: KPL76_13080.
(6) Enzyme N6-(dihydrolipoyl)lysine <=> Enzyme N6-(lipoyl)lysine. Enzyme N6-(dihydrolipoyl)lysine + NAD+ <=> Enzyme N6-(lipoyl)lysine + NADH + H+ (R07618, EC 1.8.1.4). Catalysed by dihydrolipoyl dehydrogenase: lpdA (KPL76_11950), lpdA (KPL76_13940).
(7) Succinyl-CoA <=> Succinate. ATP + Succinate + CoA <=> ADP + Orthophosphate + Succinyl-CoA (R00405, EC 6.2.1.5). Catalysed by succinyl-CoA synthetase alpha subunit: sucD (KPL76_00595); succinyl-CoA synthetase beta subunit: sucC (KPL76_00600).
(8) Succinate <=> Fumarate. Quinone + Succinate <=> Hydroquinone + Fumarate (R02164, EC 1.3.5.1). Catalysed by succinate dehydrogenase flavoprotein subunit: KPL76_06455; succinate dehydrogenase iron-sulfur subunit: KPL76_06450; succinate dehydrogenase cytochrome b subunit: sdhC (KPL76_06465); succinate dehydrogenase membrane anchor subunit: KPL76_06460.
(9) Fumarate <=> (S)-Malate. (S)-Malate <=> Fumarate + H2O (R01082, EC 4.2.1.2). Catalysed by fumarate hydratase, class II: KPL76_13780.
(10) (S)-Malate => Oxaloacetate. (S)-Malate + Quinone <=> Oxaloacetate + Hydroquinone (R00361, EC 1.1.5.4). Catalysed by malate dehydrogenase (quinone): KPL76_05875.

Reaction sequence 2
(1) Pyruvate + Thiamin diphosphate => 2-(alpha-Hydroxyethyl)thiamine diphosphate. Pyruvate + Thiamin diphosphate <=> 2-(alpha-Hydroxyethyl)thiamine diphosphate + CO2 (R00014, EC 1.2.4.1). Catalysed by pyruvate dehydrogenase E1 component: aceE (KPL76_12110).
(2) 2-(alpha-Hydroxyethyl)thiamine diphosphate + Enzyme N6-(lipoyl)lysine <=> [Dihydrolipoyllysine-residue acetyltransferase] S-acetyldihydrolipoyllysine + Thiamin diphosphate (R03270, EC 1.2.4.1). Catalysed by pyruvate dehydrogenase E1 component: aceE.
(3) [Dihydrolipoyllysine-residue acetyltransferase] S-acetyldihydrolipoyllysine <=> Acetyl-CoA + Enzyme N6-(dihydrolipoyl)lysine. Acetyl-CoA + Enzyme N6-(dihydrolipoyl)lysine <=> CoA + [Dihydrolipoyllysine-residue acetyltransferase] S-acetyldihydrolipoyllysine (R02569, EC 2.3.1.12). Catalysed by pyruvate dehydrogenase E2 component (dihydrolipoyllysine-residue acetyltransferase): KPL76_03880, sucB (KPL76_11955).
- Alternative to steps 1-3: Pyruvate => Acetyl-CoA. Pyruvate + CoA + NAD+ <=> Acetyl-CoA + CO2 + NADH + H+ (R00209, EC 1.2.1.104). Catalysed by pyruvate dehydrogenase E1 component: aceE; dihydrolipoyl dehydrogenase: lpdA; pyruvate dehydrogenase E2 component (dihydrolipoyllysine-residue acetyltransferase): KPL76_03880, sucB.
(4) Enzyme N6-(dihydrolipoyl)lysine <=> Enzyme N6-(lipoyl)lysine. Reaction R07618 (lpdA), as in step 6 of reaction sequence 1.

Further reactions
- Oxaloacetate => Phosphoenolpyruvate. GTP + Oxaloacetate <=> GDP + Phosphoenolpyruvate + CO2 (R00431, EC 4.1.1.32). Catalysed by phosphoenolpyruvate carboxykinase (GTP): KPL76_09075.
- Oxaloacetate => Phosphoenolpyruvate. ITP + Oxaloacetate <=> IDP + Phosphoenolpyruvate + CO2 (R00726, EC 4.1.1.32). Catalysed by phosphoenolpyruvate carboxykinase (GTP): KPL76_09075.
- Pyruvate => Oxaloacetate. ATP + Pyruvate + HCO3- <=> ADP + Orthophosphate + Oxaloacetate (R00344, EC 6.4.1.1). Catalysed by pyruvate carboxylase: KPL76_10430.

The pathway described above: Citrate cycle (TCA cycle) - Subtercola sp. PAMC28395
KEGG pathway subt00020
Class: Metabolism > Carbohydrate metabolism

Modules complete in this genome
- Citrate cycle, first carbon oxidation, oxaloacetate => 2-oxoglutarate (M00010)
- Citrate cycle, second carbon oxidation, 2-oxoglutarate => oxaloacetate (M00011)
- Gluconeogenesis, oxaloacetate => fructose-6P (M00003)
- Citrate cycle (TCA cycle, Krebs cycle) (M00009)
- Pyruvate oxidation, pyruvate => acetyl-CoA (M00307)
- Methylcitrate cycle (M00982)
